FZD7
Organism: Gallus gallus
Protein name: Frizzled-7

Ligands in cell-cell communication lists:
MYOC: listed by ConnectomeDB2025; inferred from the human pair; PMID 19188438
WNT1 (Protein Wnt-1): listed by ConnectomeDB2025; inferred from the human pair; PMID 28733458
WNT10A: listed by ConnectomeDB2025; inferred from the human pair; PMID 29979633
WNT11 (Protein Wnt-11): listed by ConnectomeDB2025; inferred from the human pair; PMID 10862746
WNT2B (Protein Wnt-2b): listed by ConnectomeDB2025; inferred from the human pair; PMID 25892522
WNT3: listed by ConnectomeDB2025; inferred from the human pair; PMID 18313787, 25892522, 28733458
WNT3A (Protein Wnt-3a): listed by ConnectomeDB2025; inferred from the human pair; PMID 25605717, 28733458
WNT4 (Protein Wnt-4): listed by ConnectomeDB2025; inferred from the human pair; PMID 25605717
WNT5A: listed by ConnectomeDB2025; inferred from the human pair; PMID 10990458, 25605717
WNT5B: listed by ConnectomeDB2025; inferred from the human pair; PMID 25605717
WNT6: listed by ConnectomeDB2025; inferred from the human pair; PMID 27122540
WNT7A: listed by ConnectomeDB2025; inferred from the human pair; PMID 28733458, 36420144
WNT7B (Protein Wnt-7b): listed by ConnectomeDB2025; inferred from the human pair; PMID 29898920